Pathway: Butanoate metabolism - Aristophania vespae
KEGG pathway bomb00650
Organism: Aristophania vespae (Prokaryotes > Bacteria > Alphaproteobacteria > Aristophania)
Projected from a reference pathway through KEGG orthologs, so not all of it need apply to this organism.
Class: Metabolism > Carbohydrate metabolism

[Reactions]
* Succinate semialdehyde => Succinate. Succinate semialdehyde + NAD+ + H2O <=> Succinate + NADH + H+ (R00713, EC 1.2.1.16). Catalysed by succinate-semialdehyde dehydrogenase / glutarate-semialdehyde dehydrogenase: GT348_06040.
* Succinate semialdehyde => Succinate. Succinate semialdehyde + NADP+ + H2O <=> Succinate + NADPH + H+ (R00714, EC 1.2.1.16, 1.2.1.79). Catalysed by succinate-semialdehyde dehydrogenase / glutarate-semialdehyde dehydrogenase: GT348_06040.
* Propan-2-ol <=> Acetone. Propan-2-ol + NAD+ <=> Acetone + NADH + H+ (R10703, EC 1.1.1.-). Catalysed by alcohol dehydrogenase: GT348_03295.
* Pyruvate => (S)-2-Acetolactate. (S)-2-Acetolactate + CO2 <=> 2 Pyruvate (R00226, EC 2.2.1.6). Catalysed by acetolactate synthase I/II/III large subunit: alsS (GT348_05215).
* (S)-2-Acetolactate => (R)-Acetoin. (S)-2-Acetolactate <=> (R)-Acetoin + CO2 (R02948, EC 4.1.1.5). Catalysed by acetolactate decarboxylase: budA (GT348_05220).
